Pathway: Homologous recombination - Tyto alba (Barn owl)
KEGG pathway tala03440
Organism: Tyto alba (Barn owl) (Eukaryotes > Animals > Birds > Strigiformes)
Derived from the reference map by orthology, which does not show that the pathway is active here.
Class: Genetic Information Processing > Replication and repair

Interactions and regulation (reference wiring, genes placed by orthology):
  ATM phosphorylates BRCA1.
  BRCA1 binds BRIP1, BARD1, RBBP8, PALB2/122153990 [PALB2] and ABRAXAS1.
  BRCA1 is linked to BRCA2 (relation type not given).
  RBBP8 binds MRE11.
  BRIP1 binds TOPBP1.
  PALB2/122153990 [PALB2] binds BRCA2.
  RAD50 binds MRE11 and RBBP8.
  RAD50 is linked to NBN (relation type not given).
  BABAM1/122153628 [BABAM] binds BABAM2, BRCC3 and ABRAXAS1.
  BABAM1/122153628 [BABAM] is linked to UIMC1 (relation type not given).
  SYCP3 inhibits BRCA2.

Genes:
  RAD50 (104364198): DNA repair protein RAD50 [K10866; EC 3.6.-.-]
  MRE11 (104361398): double-strand break repair protein MRE11 isoform X1 [K10865]
  NBN (104355606): nibrin [K10867]
  ATM (104361507): serine-protein kinase ATM isoform X1 [K04728; EC 2.7.11.1]
  BRCA1 (104358725): breast cancer type 1 susceptibility protein isoform X1 [K10605; EC 2.3.2.27]
  BARD1 (104358681): BRCA1-associated RING domain protein 1 [K10683]
  RBBP8 (104355942): DNA endonuclease RBBP8 [K20773; EC 3.1.-.-]
  BRIP1 (104368323): Fanconi anemia group J protein [K15362; EC 5.6.2.3]
  TOPBP1 (104363943): DNA topoisomerase 2-binding protein 1 [K10728]
  ABRAXAS1 (104356099): BRCA1-A complex subunit Abraxas 1 isoform X1 [K20774]
  UIMC1 (104360630): BRCA1-A complex subunit RAP80 isoform X4 [K20775]
  BABAM1 (116961467): BRISC and BRCA1-A complex member 1 isoform X1 [K20776]
  122153628: LOW QUALITY PROTEIN: BRISC and BRCA1-A complex member 1-like [K20776]
  BABAM2 (104363686): BRISC and BRCA1-A complex member 2 [K12173]
  BRCC3 (104361354): lys-63-specific deubiquitinase BRCC36 [K11864; EC 3.4.19.-]
  PALB2 (104356138): partner and localizer of BRCA2 [K10897]
  122153990: partner and localizer of BRCA2-like [K10897]
  BRCA2 (104368632): breast cancer type 2 susceptibility protein [K08775]
  SYCP3 (104362501): synaptonemal complex protein 3 isoform X1 [K19528]
  RPA1 (104361767): replication protein A 70 kDa DNA-binding subunit [K07466]
  RPA2 (104361861): replication protein A 32 kDa subunit isoform X1 [K10739]
  RPA3 (104362119): replication protein A 14 kDa subunit [K10740]
  RAD51 (104367697): DNA repair protein RAD51 homolog 1 [K04482]
  RAD52 (104365747): DNA repair protein RAD52 homolog isoform X1 [K10873]
  RAD51B (104355479): DNA repair protein RAD51 homolog 2 isoform X1 [K10869]
  RAD51C (104358835): DNA repair protein RAD51 homolog 3 isoform X1 [K10870]
  RAD51D (104363183): DNA repair protein RAD51 homolog 4 [K10871]
  XRCC2 (104360024): DNA repair protein XRCC2 [K10879]
  XRCC3 (104368773): DNA repair protein XRCC3 isoform X1 [K10880]
  RAD54L (104358439): DNA repair and recombination protein RAD54-like isoform X1 [K10875; EC 5.6.2.-]
  RAD54B (104360082): DNA repair and recombination protein RAD54B isoform X1 [K10877; EC 5.6.2.-]
  POLD2 (116961202): DNA polymerase delta subunit 2 [K02328]
  POLD3 (104367671): DNA polymerase delta subunit 3 isoform X1 [K03504]
  BLM (104369175): Bloom syndrome protein isoform X1 [K10901; EC 5.6.2.4]
  TOP3B (104355774): DNA topoisomerase 3-beta-1 isoform X1 [K03165; EC 5.6.2.1]
  TOP3A (104362384): DNA topoisomerase 3-alpha [K03165; EC 5.6.2.1]
  EME1 (104358630): crossover junction endonuclease EME1 [K10882; EC 3.1.22.-]
